Phenylalanine metabolism - Acetivibrio thermocellus ATCC 27405
KEGG pathway cth00360
Organism: Acetivibrio thermocellus ATCC 27405 (Prokaryotes > Bacteria > Clostridia > Acetivibrio)
Derived from the reference map by orthology, which does not show that the pathway is active here.
Class: Metabolism > Amino acid metabolism

Reactions:
- Phenylacetic acid => Phenylacetyl-CoA. ATP + Phenylacetic acid + CoA <=> AMP + Diphosphate + Phenylacetyl-CoA (R02539, EC 6.2.1.30). Catalysed by phenylacetate-CoA ligase: Cthe_0615, Cthe_2792.
- Phenylpyruvate <=> L-Phenylalanine. L-Phenylalanine + 2-Oxoglutarate <=> Phenylpyruvate + L-Glutamate (R00694, EC 2.6.1.1, 2.6.1.9). Catalysed by aspartate aminotransferase: Cthe_0755; histidinol-phosphate aminotransferase: Cthe_0610, Cthe_2883; aspartate aminotransferase: Cthe_0580.
